A KEGG organism pathway
Organism: Acinetobacter venetianus (Prokaryotes > Bacteria > other Gammaproteobacteria > Acinetobacter)
Derived from the reference map by orthology, which does not show that the pathway is active here.

Reaction sequence 1 (genes listed for only part of it):
Step 1: D-Glyceraldehyde 3-phosphate + Pyruvate <=> 1-Deoxy-D-xylulose 5-phosphate. Pyruvate + D-Glyceraldehyde 3-phosphate <=> 1-Deoxy-D-xylulose 5-phosphate + CO2 (R05636, EC 2.2.1.7). Catalysed by 1-deoxy-D-xylulose-5-phosphate synthase: dxs (HWI77_01770).
Step 2: 1-Deoxy-D-xylulose 5-phosphate => 2-C-Methyl-D-erythritol 4-phosphate. 2-C-Methyl-D-erythritol 4-phosphate + NADP+ <=> 1-Deoxy-D-xylulose 5-phosphate + NADPH + H+ (R05688, EC 1.1.1.267). Catalysed by 1-deoxy-D-xylulose-5-phosphate reductoisomerase: HWI77_07600.
Step 3: 2-C-Methyl-D-erythritol 4-phosphate => 4-(Cytidine 5'-diphospho)-2-C-methyl-D-erythritol. 2-C-Methyl-D-erythritol 4-phosphate + CTP <=> 4-(Cytidine 5'-diphospho)-2-C-methyl-D-erythritol + Diphosphate (R05633, EC 2.7.7.60). Catalysed by 2-C-methyl-D-erythritol 4-phosphate cytidylyltransferase: HWI77_08470.
Step 4: 4-(Cytidine 5'-diphospho)-2-C-methyl-D-erythritol => 2-Phospho-4-(cytidine 5'-diphospho)-2-C-methyl-D-erythritol. 4-(Cytidine 5'-diphospho)-2-C-methyl-D-erythritol + ATP <=> 2-Phospho-4-(cytidine 5'-diphospho)-2-C-methyl-D-erythritol + ADP (R05634, EC 2.7.1.148). Catalysed by 4-diphosphocytidyl-2-C-methyl-D-erythritol kinase: ispE (HWI77_12845).
Step 5: 2-Phospho-4-(cytidine 5'-diphospho)-2-C-methyl-D-erythritol => 2-C-Methyl-D-erythritol 2,4-cyclodiphosphate. 2-Phospho-4-(cytidine 5'-diphospho)-2-C-methyl-D-erythritol <=> 2-C-Methyl-D-erythritol 2,4-cyclodiphosphate + CMP (R05637, EC 4.6.1.12). Catalysed by 2-C-methyl-D-erythritol 2,4-cyclodiphosphate synthase: ispF (HWI77_07545).
Step 6: 2-C-Methyl-D-erythritol 2,4-cyclodiphosphate => 1-Hydroxy-2-methyl-2-butenyl 4-diphosphate. 2-C-Methyl-D-erythritol 2,4-cyclodiphosphate + 2 Reduced ferredoxin <=> 1-Hydroxy-2-methyl-2-butenyl 4-diphosphate + H2O + 2 Oxidized ferredoxin (R08689, EC 1.17.7.1). Catalysed by (E)-4-hydroxy-3-methylbut-2-enyl-diphosphate synthase: ispG (HWI77_02655). Alternatively: 1-Hydroxy-2-methyl-2-butenyl 4-diphosphate + H2O + Oxidized flavodoxin <=> 2-C-Methyl-D-erythritol 2,4-cyclodiphosphate + Reduced flavodoxin (R10859, EC 1.17.7.3). Catalysed by (E)-4-hydroxy-3-methylbut-2-enyl-diphosphate synthase: ispG.
Step 7: 1-Hydroxy-2-methyl-2-butenyl 4-diphosphate => Isopentenyl diphosphate. 1-Hydroxy-2-methyl-2-butenyl 4-diphosphate + 2 Reduced ferredoxin + 2 H+ <=> Isopentenyl diphosphate + 2 Oxidized ferredoxin + H2O (R05884, EC 1.17.7.4). Catalysed by 4-hydroxy-3-methylbut-2-en-1-yl diphosphate reductase: ispH (HWI77_01465).
Step 8: Isopentenyl diphosphate <=> Dimethylallyl diphosphate. Reaction R01123. No gene is listed for this step.

Reaction sequence 2:
Step 1: Dimethylallyl diphosphate + Isopentenyl diphosphate => Geranyl diphosphate. Dimethylallyl diphosphate + Isopentenyl diphosphate <=> Diphosphate + Geranyl diphosphate (R01658, EC 2.5.1.1). Catalysed by farnesyl diphosphate synthase: HWI77_03690; geranylgeranyl diphosphate synthase, type II: HWI77_17255.
Step 2: Geranyl diphosphate + Isopentenyl diphosphate => trans,trans-Farnesyl diphosphate. Geranyl diphosphate + Isopentenyl diphosphate <=> Diphosphate + trans,trans-Farnesyl diphosphate (R02003, EC 2.5.1.10). Catalysed by farnesyl diphosphate synthase: HWI77_03690; geranylgeranyl diphosphate synthase, type II: HWI77_17255.
Step 3: trans,trans-Farnesyl diphosphate + Isopentenyl diphosphate => Geranylgeranyl diphosphate. trans,trans-Farnesyl diphosphate + Isopentenyl diphosphate <=> Diphosphate + Geranylgeranyl diphosphate (R02061, EC 2.5.1.29). Catalysed by geranylgeranyl diphosphate synthase, type II: HWI77_17255.

Further reactions:
* Acetyl-CoA <=> Acetoacetyl-CoA. 2 Acetyl-CoA <=> CoA + Acetoacetyl-CoA (R00238, EC 2.3.1.9). Catalysed by acetyl-CoA C-acetyltransferase: HWI77_08095, HWI77_03155, HWI77_03215, HWI77_06475.
* 1-Hydroxy-2-methyl-2-butenyl 4-diphosphate => Dimethylallyl diphosphate. Dimethylallyl diphosphate + 2 Oxidized ferredoxin + H2O <=> 1-Hydroxy-2-methyl-2-butenyl 4-diphosphate + 2 Reduced ferredoxin + 2 H+ (R08210, EC 1.17.7.4). Catalysed by 4-hydroxy-3-methylbut-2-en-1-yl diphosphate reductase: ispH.
* trans,trans-Farnesyl diphosphate => di-trans,poly-cis-Undecaprenyl diphosphate. trans,trans-Farnesyl diphosphate + 8 Isopentenyl diphosphate <=> di-trans,poly-cis-Undecaprenyl diphosphate + 8 Diphosphate (R06447, EC 2.5.1.31). Catalysed by undecaprenyl diphosphate synthase: uppS (HWI77_07590).
* trans,trans-Farnesyl diphosphate => all-trans-Octaprenyl diphosphate. trans,trans-Farnesyl diphosphate + 5 Isopentenyl diphosphate <=> all-trans-Octaprenyl diphosphate + 5 Diphosphate (R09248, EC 2.5.1.90). Catalysed by octaprenyl-diphosphate synthase: HWI77_03835.

Compounds on the reference map, across all species:
Pyruvate; Acetyl-CoA; D-Glyceraldehyde 3-phosphate; Isopentenyl diphosphate; Dimethylallyl diphosphate; Acetoacetyl-CoA; Geranyl diphosphate; Geranylgeranyl diphosphate; (S)-3-Hydroxy-3-methylglutaryl-CoA; (R)-Mevalonate; trans,trans-Farnesyl diphosphate; (R)-5-Phosphomevalonate; (2E,6E)-Farnesol; (R)-5-Diphosphomevalonate; all-trans-Hexaprenyl diphosphate; cis-1,4-Polyisoprene; 2-trans,6-trans-Farnesal; all-trans-Nonaprenyl diphosphate; all-trans-Octaprenyl diphosphate; all-trans-Heptaprenyl diphosphate; Protein C-terminal S-farnesyl-L-cysteine; di-trans,poly-cis-Undecaprenyl diphosphate; Protein C-terminal S-farnesyl-L-cysteine methyl ester; Phytyl diphosphate; ditrans,polycis-Polyprenyl diphosphate; Polyprenol; 2-C-Methyl-D-erythritol 4-phosphate; 4-(Cytidine 5'-diphospho)-2-C-methyl-D-erythritol; 2-Phospho-4-(cytidine 5'-diphospho)-2-C-methyl-D-erythritol; 1-Deoxy-D-xylulose 5-phosphate; 2-C-Methyl-D-erythritol 2,4-cyclodiphosphate; 1-Hydroxy-2-methyl-2-butenyl 4-diphosphate; Isoprene; 2-cis,6-trans-Farnesyl diphosphate; all-trans-Decaprenyl diphosphate; trans,octacis-Decaprenyl diphosphate; Farnesylcysteine; 2-cis,6-cis-Farnesyl diphosphate; tritrans,heptacis-Undecaprenyl diphosphate; trans,polycis-Polyprenyl diphosphate; S-Farnesyl protein; trans,trans-Farnesyl phosphate; Isopentenyl phosphate; (R)-Mevalonate 3-phosphate; (R)-Mevalonate 3,5-bisphosphate; trans-Anhydromevalonate 5-phosphate

The pathway described above: Terpenoid backbone biosynthesis - Acinetobacter venetianus
KEGG pathway avz00900
Class: Metabolism > Metabolism of terpenoids and polyketides

Terpenoids, also known as isoprenoids, are a large class of natural products consisting of isoprene (C5) units. There are two biosynthetic pathways, the mevalonate pathway and the non-mevalonate pathway or the MEP/DOXP pathway, for the terpenoid building blocks: isopentenyl diphosphate (IPP) and dimethylallyl diphosphate (DMAPP). The action of prenyltransferases then generates higher-order building blocks: geranyl diphosphate (GPP), farsenyl diphosphate (FPP), and geranylgeranyl diphosphate (GGPP), which are the precursors of monoterpenoids (C10), sesquiterpenoids (C15), and diterpenoids (C20), respectively. Condensation of these building blocks gives rise to the precursors of sterols (C30) and carotenoids (C40). The MEP/DOXP pathway is absent in higher animals and fungi, but in green plants the MEP/DOXP and mevalonate pathways co-exist in separate cellular compartments. The MEP/DOXP pathway, operating in the plastids, is responsible for the formation of essential oil monoterpenes and linalyl acetate, some sesquiterpenes, diterpenes, and carotenoids and phytol. The mevalonate pathway, operating in the cytosol, gives rise to triterpenes, sterols, and most sesquiterpenes.

Related pathways:
* Glycolysis / Gluconeogenesis; Ubiquinone and other terpenoid-quinone biosynthesis; Cysteine and methionine metabolism; Carotenoid biosynthesis
